Protein modification > acetylation > NatA N-terminal acetylase complex > catalytic component NAA10
Arabidopsis thaliana, MapMan bin assignment (PLAZA 5.0)

Identifier: 18.2.1.1
Parent bin: Protein modification > acetylation > NatA N-terminal acetylase complex

Genes assigned to this bin (1):
- AT5G13780 (Acyl-CoA N-acyltransferases (NAT) superfamily protein)
